A KEGG organism pathway
Organism: Cryptotermes secundus (drywood termite) (Eukaryotes > Animals > Insects > other Insecta)
Derived from the reference map by orthology, which does not show that the pathway is active here.

Reactions
  Lc3Cer => Lc4Cer. UDP-D-galactose + Lc3Cer <=> UDP + Lc4Cer (R06006, EC 2.4.1.86). Catalysed by beta-1,3-galactosyltransferase 1: 111872001; beta-1,3-galactosyltransferase 2: 111874874.
  Lc4Cer => IV2Fuc-Lc4Cer. GDP-L-fucose + Lc4Cer <=> GDP + IV2Fuc-Lc4Cer (R06156, EC 2.4.1.69). Catalysed by galactoside 2-L-fucosyltransferase 1/2: 111866362, 111869870.
  (Gal)3 (Glc)1 (GlcNAc)1 (Cer)1 => Type IB glycolipid. GDP-L-fucose + G00038 <=> GDP + Type IB glycolipid (R06170, EC 2.4.1.69). Catalysed by galactoside 2-L-fucosyltransferase 1/2: 111866362, 111869870.
  nLc6Cer => VI2Fuc-nLc6. GDP-L-fucose + nLc6Cer <=> GDP + VI2Fuc-nLc6 (R06035, EC 2.4.1.69). Catalysed by galactoside 2-L-fucosyltransferase 1/2: 111866362, 111869870.
  IV3Gala-nLc4-Cer => Type II B antigen. GDP-L-fucose + IV3Gala-nLc4-Cer <=> GDP + Type II B antigen (R06027, EC 2.4.1.-). Catalysed by galactoside 2-L-fucosyltransferase 1/2: 111866362, 111869870.
  Paragloboside => IV2Fuc-nLc4Cer. GDP-L-fucose + Paragloboside <=> GDP + IV2Fuc-nLc4Cer (R06024, EC 2.4.1.69). Catalysed by galactoside 2-L-fucosyltransferase 1/2: 111866362, 111869870.
  Paragloboside => IV4Gala-nLc4-Cer. UDP-D-galactose + Paragloboside <=> UDP + IV4Gala-nLc4-Cer (R11375, EC 2.4.1.228). Catalysed by lactosylceramide 4-alpha-galactosyltransferase: 111861228, 111864855, 111864876, 111864880.
  Gal-TypeIIA glycolipid => Type IIIH glycolipid. GDP-L-fucose + Gal-TypeIIA glycolipid <=> GDP + Type IIIH glycolipid (R06031, EC 2.4.1.69). Catalysed by galactoside 2-L-fucosyltransferase 1/2: 111866362, 111869870.
  (Gal)4 (GalNAc)1 (Glc)1 (GlcNAc)2 (LFuc)1 (Cer)1 => (Gal)4 (GalNAc)1 (Glc)1 (GlcNAc)2 (LFuc)2 (Cer)1. GDP-L-fucose + G00073 <=> GDP + G00074 (R06041, EC 2.4.1.69). Catalysed by galactoside 2-L-fucosyltransferase 1/2: 111866362, 111869870.
  GDP-L-fucose + iso-nLc8Cer <=> GDP + Monofucosyllactoisooctaosylceramide (R06085, EC 2.4.1.69). Catalysed by galactoside 2-L-fucosyltransferase 1/2: 111866362, 111869870.
  GDP-L-fucose + Monofucosyllactoisooctaosylceramide <=> GDP + G00079 (R06086, EC 2.4.1.69). Catalysed by galactoside 2-L-fucosyltransferase 1/2: 111866362, 111869870.
  GDP-L-fucose + iso-nLc8Cer <=> GDP + Monofucosyllactoisooctaosylceramide (R06089, EC 2.4.1.69). Catalysed by galactoside 2-L-fucosyltransferase 1/2: 111866362, 111869870.
  GDP-L-fucose + Monofucosyllactoisooctaosylceramide <=> GDP + G00079 (R06090, EC 2.4.1.69). Catalysed by galactoside 2-L-fucosyltransferase 1/2: 111866362, 111869870.

This pathway is Glycosphingolipid biosynthesis - lacto and neolacto series - Cryptotermes secundus (drywood termite).
KEGG pathway csec00601
Class: Metabolism > Glycan biosynthesis and metabolism
